L-proline biosynthesis in Talaromyces amestolkiae

Class: Amino-acid biosynthesis. Proteins placed by automatic annotation (unreviewed entries).

Sub-pathway: L-glutamate 5-semialdehyde from L-glutamate
Step 2 of 2: glutamate-5-semialdehyde dehydrogenase (EC 1.2.1.41). Genes: BHQ10_007247 (A0A364L5Z1)
  L-glutamate 5-semialdehyde + phosphate + NADP(+) = L-glutamyl 5-phosphate + NADPH + H(+) [RHEA:19541]

Sub-pathway: L-glutamate 5-semialdehyde from L-ornithine
Step 1 of 1: ornithine aminotransferase (EC 2.6.1.13). Genes: BHQ10_007380 (A0A364L6C6)
  a 2-oxocarboxylate + L-ornithine = L-glutamate 5-semialdehyde + an L-alpha-amino acid [RHEA:13877]

Sub-pathway: L-proline from L-glutamate 5-semialdehyde
Step 1 of 1: pyrroline-5-carboxylate reductase (EC 1.5.1.2). Genes: BHQ10_002779 (A0A364KT88)
  L-proline + NADP(+) = (S)-1-pyrroline-5-carboxylate + NADPH + 2 H(+) [RHEA:14109]
